Organism: Chryseobacterium defluvii. Proteins placed by automatic annotation (unreviewed entries).

Member: beta-ketoacyl-[acyl-carrier-protein] synthase III (EC 2.3.1.180). Genes: fabH (BCF58_0822, A0A495SMR3), fabH (HNP38_001204, A0A840KG76)
  malonyl-[ACP] + acetyl-CoA + H(+) = 3-oxobutanoyl-[ACP] + CO2 + CoA [RHEA:12080]
Member: 3-oxoacyl-[acyl-carrier-protein] reductase (EC 1.1.1.100). Genes: BCF58_2995 (A0A495SBP6), HNP38_002217 (A0A840KBZ3)
  a (3R)-hydroxyacyl-[ACP] + NADP(+) = a 3-oxoacyl-[ACP] + NADPH + H(+) [RHEA:17397]
Member: beta-ketoacyl-[acyl-carrier-protein] synthase I (EC 2.3.1.41); beta-ketoacyl-[acyl-carrier-protein] synthase II (EC 2.3.1.179). Genes: BCF58_2793 (A0A495S9Y6), BCF58_0139 (A0A495SLM3), HNP38_002002 (A0A840KBX8), HNP38_002855 (A0A840KDF7)
  a fatty acyl-[ACP] + malonyl-[ACP] + H(+) = a 3-oxoacyl-[ACP] + holo-[ACP] + CO2 [RHEA:22836]
  (9Z)-hexadecenoyl-[ACP] + malonyl-[ACP] + H(+) = 3-oxo-(11Z)-octadecenoyl-[ACP] + holo-[ACP] + CO2 [RHEA:55040]
Other members. Genes: acpP (BCF58_0140, A0A495SL46), BCF58_0063 (A0A495SMV7), acpP (HNP38_002854, A0A840KHP7), HNP38_002944 (A0A840KHY9)

Pathway: fatty acid biosynthesis (lipid metabolism) in Chryseobacterium defluvii.
